IMP biosynthesis via salvage pathway in Brachybacterium aquaticum

Class: Purine metabolism. Proteins placed by automatic annotation (unreviewed entries).

Sub-pathway: IMP from hypoxanthine
Step 1 of 1: hypoxanthine phosphoribosyltransferase (EC 2.4.2.8). Genes: HNR70_001567 (A0A841AF49)
  IMP + diphosphate = hypoxanthine + 5-phospho-alpha-D-ribose 1-diphosphate [RHEA:17973]
  GMP + diphosphate = guanine + 5-phospho-alpha-D-ribose 1-diphosphate [RHEA:25424]
